MapMan bin: Protein biosynthesis > translation initiation > mRNA loading > mRNA poly-A-tail binding factor (PABP)
Species: Malus domestica
Database: MapMan bin assignment (PLAZA 5.0)
Identifier: 17.4.2.5
Parent bin: Protein biosynthesis > translation initiation > mRNA loading

Genes assigned to this bin (10):
- MD00G1138300
- MD05G1035900
- MD05G1085100
- MD08G1096400
- MD09G1199800
- MD10G1038000
- MD12G1102400
- MD14G1096300
- MD15G1079100
- MD17G1180400
